Organism: Streptomyces natalensis ATCC 27448. Proteins placed by automatic annotation (unreviewed entries).

Sub-pathway: phosphatidylethanolamine from CDP-diacylglycerol
Step 2 of 2: phosphatidylserine decarboxylase (EC 4.1.1.65). Genes: psd (SNA_28490, A0A0D7CHF6)
  a 1,2-diacyl-sn-glycero-3-phospho-L-serine + H(+) = a 1,2-diacyl-sn-glycero-3-phosphoethanolamine + CO2 [RHEA:20828]

Pathway: phosphatidylethanolamine biosynthesis (phospholipid metabolism) in Streptomyces natalensis ATCC 27448.
